Organism: Porphyra umbilicalis. Proteins placed by automatic annotation (unreviewed entries).

Member: deoxyhypusine monooxygenase (EC 1.14.99.29). Genes: BU14_1679s0001 (A0A1X6NLB9)
  [eIF5A protein]-deoxyhypusine + AH2 + O2 = [eIF5A protein]-hypusine + A + H2O [RHEA:14101]

Pathway: eIF5A hypusination (protein modification) in Porphyra umbilicalis.
